A KEGG organism pathway
Organism: Halioglobus maricola (Prokaryotes > Bacteria > other Gammaproteobacteria > Halioglobus)
Projected from a reference pathway through KEGG orthologs, so not all of it need apply to this organism.

[Genes]
  EY643_02670: peptidase M15 [K08641; EC 3.4.13.22]
  EY643_04620: D-alanine--D-alanine ligase [K01921; EC 6.3.2.4]
  alr (EY643_06095): alanine racemase [K01775; EC 5.1.1.1]
  EY643_04590: UDP-N-acetylmuramoyl-tripeptide--D-alanyl-D-alanine ligase [K01929; EC 6.3.2.10]
  EY643_04595: phospho-N-acetylmuramoyl-pentapeptide-transferase [K01000; EC 2.7.8.13]
  murG (EY643_04610): undecaprenyldiphospho-muramoylpentapeptide beta-N-acetylglucosaminyltransferase [K02563; EC 2.4.1.227]

The pathway described above: Vancomycin resistance - Halioglobus maricola
KEGG pathway halc01502
Class: Human Diseases > Drug resistance: antimicrobial
